Cysteine biosynthesis in Geobacillus kaustophilus HTA426

Genome GCF_000009785.1 (Bacilli); 7 of 8 orthologous groups present.

- MET3, Sulfate adenylyltransferase small subunit (COG2046; EC 2.7.7.4): GK_RS02510 (WP_011229919.1, 386 aa)
  sulfate + ATP + H(+) = adenosine 5'-phosphosulfate + diphosphate
- CysC, Adenylylsulfate kinase (COG0529; EC 2.7.1.25): GK_RS02505 (WP_011229918.1, 203 aa)
  adenosine 5'-phosphosulfate + ATP = 3'-phosphoadenylyl sulfate + ADP + H(+)
- CysH, Phosphoadenylyl sulfate (PAPS) reductase (COG0175; EC 1.8.4.8): GK_RS02520 (WP_011229920.1, 235 aa)
  [thioredoxin]-disulfide + sulfite + adenosine 3',5'-bisphosphate + 2 H(+) = [thioredoxin]-dithiol + 3'-phosphoadenylyl sulfate
- CysJ, Sulfite reductase alpha subunit (flavoprotein) (COG0369; EC 1.8.1.2): GK_RS07490 (WP_011230905.1, 609 aa)
  hydrogen sulfide + 3 NADP(+) + 3 H2O = sulfite + 3 NADPH + 4 H(+)
- CysI, Sulfite reductase beta subunit (hemoprotein) (COG0155; EC 1.8.1.2): GK_RS07495 (WP_011230906.1, 573 aa), GK_RS09435 (WP_193338934.1, 595 aa)
  hydrogen sulfide + 3 NADP(+) + 3 H2O = sulfite + 3 NADPH + 4 H(+)
- CysE, Serine acetyltransferase (COG1045; EC 2.3.1.30): GK_RS17920 (WP_231847838.1, 147 aa)
  L-serine + acetyl-CoA = O-acetyl-L-serine + CoA
- CysK, Cysteine synthase (COG0031; EC 2.5.1.47): GK_RS00625 (WP_011229580.1, 308 aa), GK_RS08055 (WP_011231021.1, 307 aa), GK_RS13065 (WP_011232019.1, 307 aa)
  O-acetyl-L-serine + hydrogen sulfide = L-cysteine + acetate
Not found in this genome: CysN (COG2895)
